Organism: Illadopsis cleaveri. Proteins placed by automatic annotation (unreviewed entries).

Sub-pathway: dimethylallyl diphosphate from isopentenyl diphosphate
Step 1 of 1: isopentenyl-diphosphate Delta-isomerase (EC 5.3.3.2). Genes: Idi1 (ILLCLE_R12318, A0A7L1C4L7)
  isopentenyl diphosphate = dimethylallyl diphosphate [RHEA:23284]

Pathway: dimethylallyl diphosphate biosynthesis (isoprenoid biosynthesis) in Illadopsis cleaveri.
